# Carbon fixation in photosynthetic organisms - Pukyongiella litopenaei
KEGG pathway thas00710
Organism: Pukyongiella litopenaei (Prokaryotes > Bacteria > Alphaproteobacteria > Pukyongiella)
The steps and any description are KEGG's general ones. This genome's genes are matched to them by orthology.
Class: Metabolism > Energy metabolism

CAM (Crassulacean acid metabolism), light (module M00169, complete in this genome)
(1) (S)-Malate <=> Pyruvate + CO2. (S)-Malate + NADP+ <=> Pyruvate + CO2 + NADPH + H+ (R00216, EC 1.1.1.40). Catalysed by malate dehydrogenase (oxaloacetate-decarboxylating)(NADP+): C6Y53_09175, C6Y53_13995, C6Y53_14320.
(2) Pyruvate => Phosphoenolpyruvate. ATP + Pyruvate + Orthophosphate <=> AMP + Phosphoenolpyruvate + Diphosphate (R00206, EC 2.7.9.1). Catalysed by pyruvate, orthophosphate dikinase: C6Y53_14135.

Reductive pentose phosphate cycle (Calvin cycle) (module M00165, partly present)
(1) CO2 + D-Ribulose 1,5-bisphosphate => 3-Phospho-D-glycerate. Reaction R00024. No gene is listed for this step.
(2) 3-Phospho-D-glycerate => 3-Phospho-D-glyceroyl phosphate. ATP + 3-Phospho-D-glycerate <=> ADP + 3-Phospho-D-glyceroyl phosphate (R01512, EC 2.7.2.3). Catalysed by phosphoglycerate kinase: C6Y53_13890.
(3) 3-Phospho-D-glyceroyl phosphate => D-Glyceraldehyde 3-phosphate. D-Glyceraldehyde 3-phosphate + Orthophosphate + NAD+ <=> 3-Phospho-D-glyceroyl phosphate + NADH + H+ (R01061, EC 1.2.1.12). Catalysed by glyceraldehyde 3-phosphate dehydrogenase (phosphorylating): gap (C6Y53_15015), gap (C6Y53_15465), C6Y53_15530.
(4) D-Glyceraldehyde 3-phosphate <=> Glycerone phosphate (R01015, EC 5.3.1.1). Catalysed by triosephosphate isomerase (TIM): C6Y53_04250.
(5) D-Glyceraldehyde 3-phosphate + Glycerone phosphate => D-Fructose 1,6-bisphosphate. D-Fructose 1,6-bisphosphate <=> Glycerone phosphate + D-Glyceraldehyde 3-phosphate (R01068, EC 4.1.2.13). Catalysed by fructose-bisphosphate aldolase, class I: C6Y53_01820.
(6) D-Fructose 1,6-bisphosphate => D-Fructose 6-phosphate. D-Fructose 1,6-bisphosphate + H2O <=> D-Fructose 6-phosphate + Orthophosphate (R00762, EC 3.1.3.11). Catalysed by fructose-1,6-bisphosphatase II / sedoheptulose-1,7-bisphosphatase: glpX (C6Y53_00080).
(7) D-Fructose 6-phosphate + D-Glyceraldehyde 3-phosphate <=> D-Erythrose 4-phosphate + D-Xylulose 5-phosphate (R01067, EC 2.2.1.1). Catalysed by transketolase: C6Y53_11210, C6Y53_11215, C6Y53_11615, C6Y53_11620, tkt (C6Y53_15025).
(8) D-Erythrose 4-phosphate + Glycerone phosphate => Sedoheptulose 1,7-bisphosphate. Sedoheptulose 1,7-bisphosphate <=> Glycerone phosphate + D-Erythrose 4-phosphate (R01829, EC 4.1.2.13). Catalysed by fructose-bisphosphate aldolase, class I: C6Y53_01820.
(9) From the product of step 7: D-Erythrose 4-phosphate + D-Fructose 6-phosphate => Sedoheptulose 7-phosphate + D-Glyceraldehyde 3-phosphate. Sedoheptulose 7-phosphate + D-Glyceraldehyde 3-phosphate <=> D-Erythrose 4-phosphate + D-Fructose 6-phosphate (R08575, EC 2.2.1.2). Catalysed by transaldolase: fsa (C6Y53_15620).
(10) From the product of step 8: Sedoheptulose 1,7-bisphosphate => Sedoheptulose 7-phosphate. Sedoheptulose 1,7-bisphosphate + H2O <=> Sedoheptulose 7-phosphate + Orthophosphate (R01845, EC 3.1.3.11, 3.1.3.37). Catalysed by fructose-1,6-bisphosphatase II / sedoheptulose-1,7-bisphosphatase: glpX.
(11) Sedoheptulose 7-phosphate + D-Glyceraldehyde 3-phosphate <=> D-Ribose 5-phosphate + D-Xylulose 5-phosphate (R01641, EC 2.2.1.1). Catalysed by transketolase: C6Y53_11210, C6Y53_11215, C6Y53_11615, C6Y53_11620, tkt.
(12) D-Ribose 5-phosphate <=> D-Ribulose 5-phosphate (R01056, EC 5.3.1.6). Catalysed by ribose 5-phosphate isomerase A: rpiA (C6Y53_04105).
(13) From the product of step 11: D-Xylulose 5-phosphate => D-Ribulose 5-phosphate. D-Ribulose 5-phosphate <=> D-Xylulose 5-phosphate (R01529, EC 5.1.3.1). Catalysed by ribulose-phosphate 3-epimerase: rpe (C6Y53_08095).
(14) D-Ribulose 5-phosphate => D-Ribulose 1,5-bisphosphate. Reaction R01523. No gene is listed for this step.

Further reactions
* Oxaloacetate => (S)-Malate. (S)-Malate + NAD+ <=> Oxaloacetate + NADH + H+ (R00342, EC 1.1.1.37). Catalysed by malate dehydrogenase: mdh (C6Y53_10225).
* Oxaloacetate => Phosphoenolpyruvate. ATP + Oxaloacetate <=> ADP + Phosphoenolpyruvate + CO2 (R00341, EC 4.1.1.49). Catalysed by phosphoenolpyruvate carboxykinase (ATP): C6Y53_12420.

Modules complete in this genome
* CAM (Crassulacean acid metabolism), light (M00169)
